Polypeptide chain elongation in Streptomyces spectabilis

Class: Protein biosynthesis. Proteins placed by automatic annotation (unreviewed entries).

Other members. Genes: efp (FHS40_004894, A0A5P2X8A0)
